# Monobactam biosynthesis - Mycolicibacterium anyangense
KEGG pathway many00261
Organism: Mycolicibacterium anyangense (Prokaryotes > Bacteria > Actinomycetota > Mycolicibacterium)
The steps and any description are KEGG's general ones. This genome's genes are matched to them by orthology.
Class: Metabolism > Biosynthesis of other secondary metabolites

Reactions
* L-4-Hydroxyphenylglycine + L-Arginine + L-Serine => Nocardicin G. 5 ATP + 3 L-4-Hydroxyphenylglycine + L-Arginine + L-Serine + H2O <=> 5 AMP + 5 Diphosphate + Nocardicin G + L-4-Hydroxyphenylglycyl-L-arginine (R10880). Catalysed by MbtH protein: MANY_00180.
* L-Aspartate => 4-Phospho-L-aspartate. ATP + L-Aspartate <=> ADP + 4-Phospho-L-aspartate (R00480, EC 2.7.2.4). Catalysed by aspartate kinase: ask (MANY_35000).
* Sulfate => Adenylyl sulfate. ATP + Sulfate <=> Diphosphate + Adenylyl sulfate (R00529, EC 2.7.7.4). Catalysed by bifunctional enzyme CysN/CysC: cysNC (MANY_23630); sulfate adenylyltransferase subunit 2: cysD (MANY_23640).
* Pyruvate + L-Aspartate 4-semialdehyde => (2S,4S)-4-Hydroxy-2,3,4,5-tetrahydrodipicolinate. L-Aspartate 4-semialdehyde + Pyruvate <=> (2S,4S)-4-Hydroxy-2,3,4,5-tetrahydrodipicolinate + H2O (R10147, EC 4.3.3.7). Catalysed by 4-hydroxy-tetrahydrodipicolinate synthase: dapA (MANY_06660), MANY_33620.
* (2S,4S)-4-Hydroxy-2,3,4,5-tetrahydrodipicolinate => 2,3,4,5-Tetrahydrodipicolinate. 2,3,4,5-Tetrahydrodipicolinate + NAD+ + H2O <=> (2S,4S)-4-Hydroxy-2,3,4,5-tetrahydrodipicolinate + NADH + H+ (R04198, EC 1.17.1.8). Catalysed by 4-hydroxy-tetrahydrodipicolinate reductase: dapB_1 (MANY_06460), dapB_2 (MANY_15960), dapB_5 (MANY_33940).
* (2S,4S)-4-Hydroxy-2,3,4,5-tetrahydrodipicolinate => 2,3,4,5-Tetrahydrodipicolinate. 2,3,4,5-Tetrahydrodipicolinate + NADP+ + H2O <=> (2S,4S)-4-Hydroxy-2,3,4,5-tetrahydrodipicolinate + NADPH + H+ (R04199, EC 1.17.1.8). Catalysed by 4-hydroxy-tetrahydrodipicolinate reductase: dapB_1, dapB_2, dapB_5.

Other genes on the map
* asd (MANY_34990): aspartate-semialdehyde dehydrogenase [K00133; EC 1.2.1.11]
